Blochmannia endosymbiont of Camponotus sp. C-018

Carbohydrate-active enzymes of this genome, by CAZy family (locus or protein name [GenBank protein]).
Taxonomy ID: 700220
Lineage: cellular organisms; Bacteria; Pseudomonadati; Pseudomonadota; Gammaproteobacteria; Enterobacterales; Enterobacteriaceae; Enterobacteriaceae incertae sedis; ant, tsetse, mealybug, aphid, etc. endosymbionts; ant endosymbionts; Candidatus Blochmanniella; unclassified Candidatus Blochmanniella
Glycoside Hydrolases (GH) in 1 proteins; GlycosylTransferases (GT) in 8 proteins; Carbohydrate Esterases (CE) in 2 proteins; Carbohydrate-Binding Modules (CBM) in 1 proteins

GH23 (1): M9407_00690 [URJ32507.1]
GT9 (2): M9407_02835 (WaaC) [URJ32317.1]; M9407_02840 (WaaF) [URJ32318.1]
GT19 (1): M9407_01245 (LpxB) [URJ32606.1]
GT28 (1): M9407_01975 (MurG) [URJ32169.1]
GT30 (1): M9407_02830 (WaaA) [URJ32316.1]
GT51 (1): M9407_01910 (MrcB) [URJ32156.1]
GT119 (2): M9407_01980 (FtsW) [URJ32170.1]; M9407_01120 (RodA) [URJ32584.1]
CE9 (1): M9407_01045 (NagA) [URJ32572.1]
CE11 (1): M9407_01950 (LpxC) [URJ32164.1]
CBM50 (1): M9407_01840 [URJ32144.1]